EMBL GEMs Wolinella succinogenes DSM 1740 DSMZ 1740: Transport, extracellular
Organism: Wolinella succinogenes DSM 1740 DSMZ 1740
30 reactions and 19 genes.
The model file names no subsystems; reactions are grouped by the subsystem or pathway that their identifiers have in BiGG, VMH, KEGG or MetaCyc, so a group may be only a fragment of its pathway.

1. Acetaldehyde reversible transport (ACALDt)
   Acetaldehyde [extracellular space] ⇌ Acetaldehyde [cytosol]
   Genes: none (spontaneous)

2. L alanine reversible transport via proton symport (ALAt2r)
   L-Alanine [extracellular space] + H+ [extracellular space] ⇌ L-Alanine [cytosol] + H+ [cytosol]
   Genes: WP_011139164.1

3. Alanine-Sodium symporter (ALAt4)
   L-Alanine [extracellular space] + Sodium [extracellular space] → L-Alanine [cytosol] + Sodium [cytosol]
   Genes: WP_011139164.1

4. Aspartate transport via proton symport (2 H) (ASPt2_2)
   L-Aspartate [extracellular space] + 2 H+ [extracellular space] → L-Aspartate [cytosol] + 2 H+ [cytosol]
   Genes: WP_011138346.1

5. L-asparate transport via proton symport (3 H) (ASPt2_3)
   L-Aspartate [extracellular space] + 3 H+ [extracellular space] → L-Aspartate [cytosol] + 3 H+ [cytosol]
   Genes: WP_011138591.1 or WP_011139573.1

6. Benzoate transport (diffusion) (BZt)
   Benzoate [extracellular space] ⇌ Benzoate [cytosol]
   Genes: none (spontaneous)

7. Choline transport via proton symport (CHLt2)
   Choline [extracellular space] + H+ [extracellular space] ⇌ Choline [cytosol] + H+ [cytosol]
   Genes: WP_011137980.1

8. CO2 transporter via diffusion (CO2t)
   CO2 [extracellular space] ⇌ CO2 [cytosol]
   Genes: none (spontaneous)

9. Fumarate transport via proton symport (2 H) (FUMt2_2)
   Fumarate [extracellular space] + 2 H+ [extracellular space] → Fumarate [cytosol] + 2 H+ [cytosol]
   Genes: WP_011138346.1

10. Fumarate transport via proton symport (3 H) (FUMt2_3)
   Fumarate [extracellular space] + 3 H+ [extracellular space] → Fumarate [cytosol] + 3 H+ [cytosol]
   Genes: WP_011138591.1 or WP_011139573.1

11. Glycine reversible transport via proton symport (GLYt2r)
   Glycine [extracellular space] + H+ [extracellular space] ⇌ Glycine [cytosol] + H+ [cytosol]
   Genes: WP_011139164.1

12. Guanine transport (GUAt)
   Guanine [extracellular space] ⇌ Guanine [cytosol]

13. H2O transport via diffusion (H2Ot)
   H2O [extracellular space] ⇌ H2O [cytosol]
   Genes: none (spontaneous)

14. H2St
   Hydrogen sulfide [extracellular space] ⇌ Hydrogen sulfide [cytosol]
   Genes: none (spontaneous)

15. Potassium reversible transport  via proton symport (Kt2r)
   H+ [extracellular space] + Potassium [extracellular space] → H+ [cytosol] + Potassium [cytosol]
   Genes: WP_011139230.1 or WP_081454358.1

16. Malate transport via proton symport (2 H) (MALt2_2)
   2 H+ [extracellular space] + L-Malate [extracellular space] → 2 H+ [cytosol] + L-Malate [cytosol]
   Genes: WP_011138346.1

17. Malate transport via proton symport (3 H) (MALt2_3)
   3 H+ [extracellular space] + L-Malate [extracellular space] → 3 H+ [cytosol] + L-Malate [cytosol]
   Genes: WP_011138591.1 or WP_011139573.1

18. Sodium proton antiporter  HNA is 11 (NAt3_1)
   Sodium [cytosol] + H+ [extracellular space] → H+ [cytosol] + Sodium [extracellular space]
   Genes: WP_011139117.1 or WP_011139200.1 or WP_011139549.1 or WP_011139590.1

19. Sodium proton antiporter (H:NA is 1.5) (NAt3_15)
   2 Sodium [cytosol] + 3 H+ [extracellular space] → 3 H+ [cytosol] + 2 Sodium [extracellular space]
   Genes: WP_011138093.1

20. Ammonia reversible transport (NH4t)
   Ammonium [extracellular space] ⇌ Ammonium [cytosol]
   Genes: WP_011138354.1 (can also be spontaneous)

21. O2 transport  diffusion (O2t)
   O2 [extracellular space] ⇌ O2 [cytosol]
   Genes: none (spontaneous)

22. Phosphate reversible transport via symport (PIt2r)
   H+ [extracellular space] + Phosphate [extracellular space] ⇌ H+ [cytosol] + Phosphate [cytosol]
   Genes: WP_011139183.1 or WP_011139661.1

23. L proline reversible transport via proton symport (PROt2r)
   H+ [extracellular space] + L-Proline [extracellular space] ⇌ H+ [cytosol] + L-Proline [cytosol]
   Genes: WP_011139654.1

24. Na+/Proline-L symporter (PROt4)
   Sodium [extracellular space] + L-Proline [extracellular space] → Sodium [cytosol] + L-Proline [cytosol]
   Genes: WP_011138752.1

25. Spermidine transport out via proton antiport (SPMDt3)
   Spermidine [cytosol] + H+ [extracellular space] → H+ [cytosol] + Spermidine [extracellular space]
   Genes: WP_011139595.1

26. Succinate transport via proton symport (2 H) (SUCCt2_2)
   2 H+ [extracellular space] + Succinate [extracellular space] → 2 H+ [cytosol] + Succinate [cytosol]
   Genes: WP_011138346.1

27. Succinate transport via proton symport (SUCCt2r)
   H+ [extracellular space] + Succinate [extracellular space] ⇌ H+ [cytosol] + Succinate [cytosol]
   Genes: WP_011138346.1

28. Succintate transport via proton symport (3 H) (SUCCt2_3)
   3 H+ [extracellular space] + Succinate [extracellular space] → 3 H+ [cytosol] + Succinate [cytosol]
   Genes: WP_011138591.1 or WP_011139573.1

29. Uracil transport via facilated diffusion (URAt)
   Uracil [extracellular space] ⇌ Uracil [cytosol]
   Genes: WP_011138161.1

30. Xanthine reversible transport (XANt)
   Xanthine [extracellular space] ⇌ Xanthine [cytosol]

Genes: WP_011139164.1, WP_011138346.1, WP_011138591.1, WP_011139573.1, WP_011137980.1, WP_011139230.1, WP_081454358.1, WP_011139117.1, WP_011139200.1, WP_011139549.1, WP_011139590.1, WP_011138093.1, WP_011138354.1, WP_011139183.1, WP_011139661.1, WP_011139654.1, WP_011138752.1, WP_011139595.1, WP_011138161.1